# Cell cycle organisation > mitosis and meiosis > meiotic recombination > meiotic double strand break processing

Organism: Daucus carota
Source: MapMan bin assignment (PLAZA 5.0)

Cell cycle organisation > mitosis and meiosis > meiotic recombination > meiotic double strand break processing > MRE11-RAD50-NBS1 (MRN) complex (3):
- DCAR_005488
- DCAR_014134
- DCAR_018424

Cell cycle organisation > mitosis and meiosis > meiotic recombination > meiotic double strand break processing > regulatory protein for RAD50 nuclear import (PHS1) (1):
- DCAR_031138

Cell cycle organisation > mitosis and meiosis > meiotic recombination > meiotic double strand break processing > ssDNA endonuclease (COM1/SAE2) (1):
DCAR_006240

Identifier: 13.3.5.3
Parent bin: Cell cycle organisation > mitosis and meiosis > meiotic recombination
Child terms with annotated genes: Cell cycle organisation > mitosis and meiosis > meiotic recombination > meiotic double strand break processing > MRE11-RAD50-NBS1 (MRN) complex (3); Cell cycle organisation > mitosis and meiosis > meiotic recombination > meiotic double strand break processing > regulatory protein for RAD50 nuclear import (PHS1) (1); Cell cycle organisation > mitosis and meiosis > meiotic recombination > meiotic double strand break processing > ssDNA endonuclease (COM1/SAE2) (1)
